L-cysteine biosynthesis in Lutimaribacter pacificus

Class: Amino-acid biosynthesis. Proteins placed by automatic annotation (unreviewed entries).

Sub-pathway: L-cysteine from L-serine
Step 1 of 2: serine O-acetyltransferase (EC 2.3.1.30). Genes: SAMN05444142_1011006 (A0A1H0ALU4)
  L-serine + acetyl-CoA = O-acetyl-L-serine + CoA [RHEA:24560]
